L-phenylalanine biosynthesis in Novosphingobium kunmingense

Class: Amino-acid biosynthesis. Proteins placed by automatic annotation (unreviewed entries).

Sub-pathway: phenylpyruvate from prephenate
Step 1 of 1: prephenate dehydratase (EC 4.2.1.51). Genes: B0I00_1380 (A0A2N0HJN1)
  prephenate + H(+) = 3-phenylpyruvate + CO2 + H2O [RHEA:21648]
